Pathway: O-Antigen nucleotide sugar biosynthesis - Flagellimonas sp. CMM7
KEGG pathway flb00541
Organism: Flagellimonas sp. CMM7 (Prokaryotes > Bacteria > Bacteroidota > Flagellimonas)
The steps and any description are KEGG's general ones. This genome's genes are matched to them by orthology.
Class: Metabolism > Glycan biosynthesis and metabolism

The O-antigen is a repetitive glycan polymer with a repeat unit of two to six sugar residues, and comprises the outermost and immunogenic domain of the lipopolysaccharide (map00540). Most of the sugar residues are derived from nucleotide sugars and the genes for their biosynthesis seem to be well conserved among Gram-negative bacterial species. They include UDP-sugars synthesized from Glc-1P via UDP-Glc or from GlcNAc-1P via UDP-GlcNAc, GDP-sugars synthesized from Fru-6P via GDP-Man, and dTDP-sugars and CDP-sugars synthesized from Glc-1P via dTDP-Glc and CDP-Glc, respectively. CMP-sugars are also synthesized from UDP-GlcNAc. The O-antigen nucleotide sugar biosynthesis genes often form gene clusters with glycosyltransferase genes and other processing genes such as for translocation and polymerization.

CMP-KDO biosynthesis, ribulose-5P => CMP-KDO (module M00063, complete in this genome):
1. D-Ribulose 5-phosphate <=> D-Arabinose 5-phosphate. D-Arabinose 5-phosphate <=> D-Ribulose 5-phosphate (R01530, EC 5.3.1.13). Catalysed by arabinose-5-phosphate isomerase: LV704_14855.
2. D-Arabinose 5-phosphate => 3-Deoxy-D-manno-octulosonate 8-phosphate. 3-Deoxy-D-manno-octulosonate 8-phosphate + Orthophosphate <=> Phosphoenolpyruvate + D-Arabinose 5-phosphate + H2O (R03254, EC 2.5.1.55). Catalysed by 2-dehydro-3-deoxyphosphooctonate aldolase (KDO 8-P synthase): kdsA (LV704_13270).
3. 3-Deoxy-D-manno-octulosonate 8-phosphate => 3-Deoxy-D-manno-octulosonate. 3-Deoxy-D-manno-octulosonate 8-phosphate + H2O <=> 3-Deoxy-D-manno-octulosonate + Orthophosphate (R03350, EC 3.1.3.45). Catalysed by 3-deoxy-D-manno-octulosonate 8-phosphate phosphatase (KDO 8-P phosphatase): LV704_19365.
4. 3-Deoxy-D-manno-octulosonate => CMP-3-deoxy-D-manno-octulosonate. CTP + 3-Deoxy-D-manno-octulosonate <=> Diphosphate + CMP-3-deoxy-D-manno-octulosonate (R03351, EC 2.7.7.38). Catalysed by 3-deoxy-manno-octulosonate cytidylyltransferase (CMP-KDO synthetase): kdsB (LV704_01260).

dTDP-L-Rha biosynthesis, Glc-1P => dTDP-L-Rha (module M00793, complete in this genome):
1. D-Glucose 1-phosphate => dTDP-glucose. dTTP + D-Glucose 1-phosphate <=> Diphosphate + dTDP-glucose (R02328, EC 2.7.7.24). Catalysed by glucose-1-phosphate thymidylyltransferase: rfbA (LV704_05695), LV704_08390, LV704_13630.
2. dTDP-glucose => dTDP-4-oxo-6-deoxy-D-glucose. dTDP-glucose <=> dTDP-4-oxo-6-deoxy-D-glucose + H2O (R06513, EC 4.2.1.46). Catalysed by dTDP-glucose 4,6-dehydratase: rfbB (LV704_05700), LV704_08585.
3. dTDP-4-oxo-6-deoxy-D-glucose <=> dTDP-4-dehydro-beta-L-rhamnose (R06514, EC 5.1.3.13). Catalysed by dTDP-4-dehydrorhamnose 3,5-epimerase: rfbC (LV704_05690).
4. dTDP-4-dehydro-beta-L-rhamnose => dTDP-L-rhamnose. dTDP-L-rhamnose + NADP+ <=> dTDP-4-dehydro-beta-L-rhamnose + NADPH + H+ (R02777, EC 1.1.1.133). Catalysed by dTDP-4-dehydrorhamnose reductase: rfbD (LV704_05685).

UDP-GalNAcA biosynthesis, UDP-GlcNAc => UDP-GalNAcA (module M01036, complete in this genome):
1. UDP-N-acetyl-alpha-D-glucosamine => UDP-N-acetyl-2-amino-2-deoxy-D-glucuronate. UDP-N-acetyl-alpha-D-glucosamine + 2 NAD+ + H2O <=> UDP-N-acetyl-2-amino-2-deoxy-D-glucuronate + 2 NADH + 2 H+ (R00421, EC 1.1.1.136). Catalysed by UDP-N-acetyl-D-glucosamine/UDP-N-acetyl-D-galactosamine dehydrogenase: LV704_19900.
2. UDP-N-acetyl-2-amino-2-deoxy-D-glucuronate <=> UDP-N-acetyl-D-galactosaminuronic acid (R08706, EC 5.1.3.45). Catalysed by UDP-N-acetylglucosamine/UDP-N-acetyl-alpha-D-glucosaminouronate 4-epimerase: LV704_19890.
3. From the substrate of step 1: UDP-N-acetyl-alpha-D-glucosamine <=> UDP-N-acetyl-D-galactosamine (R00418, EC 5.1.3.7). Catalysed by UDP-N-acetylglucosamine/UDP-N-acetyl-alpha-D-glucosaminouronate 4-epimerase: LV704_19890.
4. UDP-N-acetyl-D-galactosamine => UDP-N-acetyl-D-galactosaminuronic acid. UDP-N-acetyl-D-galactosamine + 2 NAD+ + H2O <=> UDP-N-acetyl-D-galactosaminuronic acid + 2 NADH + 2 H+ (R06894, EC 1.1.1.-). Catalysed by UDP-N-acetyl-D-glucosamine/UDP-N-acetyl-D-galactosamine dehydrogenase: LV704_19900.

Further reactions:
- UDP-glucose => UDP-glucuronate. UDP-glucose + H2O + 2 NAD+ <=> UDP-glucuronate + 2 NADH + 2 H+ (R00286, EC 1.1.1.22). Catalysed by UDPglucose 6-dehydrogenase: LV704_05740, LV704_19895.
- UDP-2-acetamido-2-deoxy-alpha-D-ribo-hex-3-uluronate => UDP-2-acetamido-3-amino-2,3-dideoxy-alpha-D-glucuronate. UDP-2-acetamido-2-deoxy-alpha-D-ribo-hex-3-uluronate + L-Glutamate <=> UDP-2-acetamido-3-amino-2,3-dideoxy-alpha-D-glucuronate + 2-Oxoglutarate (R10141, EC 2.6.1.98). Catalysed by UDP-2-acetamido-2-deoxy-ribo-hexuluronate aminotransferase: LV704_05270.
- UDP-N-acetyl-D-mannosamine => UDP-N-acetyl-D-mannosaminouronate. UDP-N-acetyl-D-mannosamine + 2 NAD+ + H2O <=> UDP-N-acetyl-D-mannosaminouronate + 2 NADH + 2 H+ (R03317, EC 1.1.1.336). Catalysed by UDP-N-acetyl-D-mannosaminuronic acid dehydrogenase: wecC (LV704_08645).
- D-Mannose 1-phosphate <=> GDP-mannose. GTP + D-Mannose 1-phosphate <=> Diphosphate + GDP-mannose (R00885, EC 2.7.7.13). Catalysed by mannose-1-phosphate guanylyltransferase: LV704_12295.

Compounds on the reference map, across all species:
UDP-glucose; UDP-N-acetyl-alpha-D-glucosamine; UDP-alpha-D-galactose; D-Fructose 6-phosphate; GDP-mannose; D-Glucose 1-phosphate; CMP-N-acetylneuraminate; UDP-glucuronate; UDP-N-acetyl-D-galactosamine; N-Acetylneuraminate; D-Mannose 6-phosphate; GDP-L-fucose; CDP-glucose; UDP-D-galacturonate; D-Mannose 1-phosphate; N-Acetyl-D-mannosamine; dTDP-4-dehydro-beta-L-rhamnose; dTDP-glucose; UDP-N-acetyl-D-mannosamine; CDP-4-dehydro-6-deoxy-D-glucose; GDP-4-dehydro-6-deoxy-D-mannose; CDP-abequose; UDP-L-iduronate; GDP-6-deoxy-D-talose; GDP-6-deoxy-D-mannose; dTDP-6-deoxy-beta-L-talose; dTDP-L-rhamnose; CDP-3,6-dideoxy-D-glucose; CDP-3,6-dideoxy-D-mannose; UDP-alpha-D-galactofuranose; dTDP-4-amino-4,6-dideoxy-D-glucose; CDP-4-dehydro-3,6-dideoxy-D-glucose; dTDP-4-amino-4,6-dideoxy-D-galactose; N-Acetyl-alpha-D-glucosamine 1-phosphate; UDP-N-acetyl-2-amino-2-deoxy-D-glucuronate; UDP-2-acetamido-4-dehydro-2,6-dideoxyglucose; UDP-2-acetamido-4-amino-2,4,6-trideoxy-alpha-D-glucose; dTDP-4-acetamido-4,6-dideoxy-D-glucose; UDP-N-acetyl-D-mannosaminouronate; dTDP-D-fucose; dTDP-4-oxo-6-deoxy-D-glucose; dTDP-3-oxo-6-deoxy-D-glucose; dTDP-3-amino-3,6-dideoxy-D-glucose; UDP-N-acetyl-D-galactosaminuronic acid; CDP-4-dehydro-3,6-dideoxy-D-glucose epimer; CDP-ascarylose; UDP-2,3-diacetamido-2,3-dideoxy-alpha-D-glucuronate; UDP-2,3-diacetamido-2,3-dideoxy-alpha-D-mannuronate; UDP-2-acetamido-2,6-dideoxy-beta-L-arabino-hexos-4-ulose; dTDP-3-amino-3,6-dideoxy-alpha-D-galactopyranose; dTDP-3-dehydro-6-deoxy-alpha-D-galactopyranose; UDP-4-amino-4,6-dideoxy-N-acetyl-beta-L-altrosamine; UDP-2,4-bis(acetamido)-2,4,6-trideoxy-beta-L-altropyranose; 2,4-Bis(acetamido)-2,4,6-trideoxy-beta-L-altropyranose; Pseudaminic acid; CMP-pseudaminic acid; dTDP-3-acetamido-3,6-dideoxy-alpha-D-galactopyranose; UDP-2-acetamido-3-amino-2,3-dideoxy-alpha-D-glucuronate; UDP-2-acetamido-2-deoxy-alpha-D-ribo-hex-3-uluronate; dTDP-4-acetamido-4,6-dideoxy-alpha-D-galactose; GDP-4-dehydro-3,6-dideoxy-alpha-D-mannose; GDP-beta-L-colitose; GDP-4-amino-4,6-dideoxy-alpha-D-mannose; GDP-4-acetamido-4,6-dideoxy-alpha-D-mannose; dTDP-alpha-D-fucofuranose; UDP-2-acetamido-2,6-dideoxy-beta-L-talose; UDP-2-acetamido-2,6-dideoxy-beta-L-lyxo-4-hexulose; UDP-N-acetyl-beta-L-fucosamine; UDP-2-acetamido-2-deoxy-alpha-D-galacturonamide; UDP-2,3-dideoxy-2-acetamido-3-acetamidino-alpha-D-mannuronic acid; UDP-2-acetamido-4-(D-alanylamino)-2,4,6-trideoxy-alpha-D-glucopyranose; UDP-2-acetamido-4-(D-alanylamino)-2,4,6-trideoxy-alpha-D-mannopyranose; 2-Acetamido-4-(D-alanylamino)-2,4,6-trideoxy-D-mannopyranose; 5-N-Acetyl-7-N-(D-alanyl)-legionaminic acid; CMP-5-N-acetyl-7-N-(D-alanyl)-legionaminic acid; UDP-2,4-diacetamido-2,4,6-trideoxy-beta-L-idose; UDP-2,4-diacetamido-2,4,6-trideoxy-beta-L-gulose; 2,4-Diacetamido-2,4,6-trideoxy-beta-L-gulose; 5,7-Diacetamido-3,5,7,9-tetradeoxy-L-glycero-D-galacto-non-2-ulosonic acid; CMP-5,7-diacetamido-3,5,7,9-tetradeoxy-L-glycero-D-galacto-non-2-ulosonic acid; dTDP-3-acetamido-3,6-dideoxy-alpha-D-glucose; UDP-2-acetamido-2,6-dideoxy-beta-L-mannose; UDP-2-acetamido-2,6-dideoxy-beta-L-glucose; UDP-2-acetamido-2,6-dideoxy-alpha-D-galactose; UDP-2-acetamido-2,6-dideoxy-alpha-D-glucose; UDP-2,6-dideoxy-2-acetamidino-beta-L-galactose; UDP-4-amino-4,6-dideoxy-N-acetyl-beta-L-idosamine; GDP-N-formyl-alpha-D-perosamine; UDP-2-acetamido-4-amino-2,4,6-trideoxy-D-galactose; UDP-2-acetamido-2-deoxy-L-altruronic acid

Modules complete in this genome:
- CMP-KDO biosynthesis, ribulose-5P => CMP-KDO (M00063)
- dTDP-L-Rha biosynthesis, Glc-1P => dTDP-L-Rha (M00793)
- UDP-GalNAcA biosynthesis, UDP-GlcNAc => UDP-GalNAcA (M01036)

Related pathways:
- Amino sugar and nucleotide sugar metabolism
